3,4-dihydroxybenzoate biosynthesis in Fusarium anthophilum

Class: Aromatic compound metabolism. Proteins placed by automatic annotation (unreviewed entries).

Sub-pathway: 3,4-dihydroxybenzoate from 3-dehydroquinate
Step 1 of 2: 3-dehydroquinate dehydratase (EC 4.2.1.10). Genes: qutE (FANTH_14253, A0A8H5DMR4)
  3-dehydroquinate = 3-dehydroshikimate + H2O [RHEA:21096]
